MapMan bin: Protein biosynthesis > ribosome biogenesis > small ribosomal subunit (SSU) > SSU proteome > associated component RACK1
Species: Beta vulgaris
Database: MapMan bin assignment (PLAZA 5.0)
Identifier: 17.1.3.1.33
Parent bin: Protein biosynthesis > ribosome biogenesis > small ribosomal subunit (SSU) > SSU proteome

Genes assigned to this bin (1):
- EL10Ac5g11523
